Organism: Nippostrongylus brasiliensis. Proteins placed by automatic annotation (unreviewed entries).

Sub-pathway: sn-glycerol 3-phosphate from glycerol
Step 1 of 1: glycerol kinase (EC 2.7.1.30). Genes: NBR_LOCUS95 (A0A0N4XCC7)
  glycerol + ATP = sn-glycerol 3-phosphate + ADP + H(+) [RHEA:21644]

Pathway: glycerol degradation via glycerol kinase pathway (polyol metabolism) in Nippostrongylus brasiliensis.
